Pathway: Mycolic acid biosynthesis - Acidipropionibacterium jensenii
KEGG pathway aji00074
Organism: Acidipropionibacterium jensenii (Prokaryotes > Bacteria > Actinomycetota > Acidipropionibacterium)
Projected from a reference pathway through KEGG orthologs, so not all of it need apply to this organism.
Only part of this genome's gene assignments is listed here.
Class: Metabolism > Lipid metabolism

Mycolic acids are alpha-alkyl, beta-hydroxy long-chain fatty acids, which are essential components of the cell walls of mycobacteria and related bacteria such as Nocardia and Rhodococcus. The structures of mycolic acids are composed of a meromycolic chain and an alpha-branch. Functional groups and carbon chain lengths vary depending on the genus, species and strain levels of bacteria. Corynebacteria also synthesize mycolic acids, called corynomycolic acids, which are shorter and less modified than mycobacterial mycolic acids. In mycobacteria, the biosynthetic pathway starts with de novo synthesis and elongation of fatty acids by FAS I and FAS II, respectively. FAS II products undergo further elongation, desaturation and modification to produce meromycolic acids, while carboxylation of very-long-chain acyl-CoA further elongated by FAS I yields carboxyacyl-CoA (alpha-branch). Mycolic beta-ketoester formed by condensation of the activated meromycolic chain and the carboxylated acyl chain, upon reduction, leads to the mature mycolate, TMM (trehalose monomycolate). Mycolyltransferase (Ag85) then catalyzes the transfer of a mycolate from TMM to the cell wall arabinogalactan and to other TMMs to form mAGP and TDM (trehalose dimycolate), respectively.

Reactions:
* Acetyl-CoA => Malonyl-CoA. ATP + Acetyl-CoA + HCO3- <=> ADP + Orthophosphate + Malonyl-CoA (R00742, EC 6.4.1.2). Catalysed by acetyl-CoA/propionyl-CoA/long-chain acyl-CoA carboxylase, biotin carboxylase, biotin carboxyl carrier protein: C0Z10_03700.
* Malonyl-CoA + Acyl-carrier protein => Malonyl-[acyl-carrier protein]. Malonyl-CoA + Acyl-carrier protein <=> CoA + Malonyl-[acyl-carrier protein] (R01626, EC 2.3.1.39). Catalysed by [acyl-carrier-protein] S-malonyltransferase: C0Z10_07340.
* Long-chain trans-2-enoyl-[acyl-carrier protein] => Long-chain acyl-[acyl-carrier protein]. Long-chain acyl-[acyl-carrier protein] + NAD+ <=> Long-chain trans-2-enoyl-[acyl-carrier protein] + NADH + H+ (R13261, EC 1.3.1.118). Catalysed by meromycolic acid enoyl-[acyl-carrier protein] reductase: C0Z10_04555.
* Very-long-chain trans-2-enoyl-[acyl-carrier protein] => Very-long-chain acyl-[acyl-carrier protein]. Very-long-chain acyl-[acyl-carrier protein] + NAD+ <=> Very-long-chain trans-2-enoyl-[acyl-carrier protein] + NADH + H+ (R13265, EC 1.3.1.118). Catalysed by meromycolic acid enoyl-[acyl-carrier protein] reductase: C0Z10_04555.
* Ultra-long-chain mono-unsaturated trans-2-enoyl-[acyl-carrier protein] => Ultra-long-chain mono-unsaturated acyl-[acyl-carrier protein]. Ultra-long-chain mono-unsaturated acyl-[acyl-carrier protein] + NAD+ <=> Ultra-long-chain mono-unsaturated trans-2-enoyl-[acyl-carrier protein] + NADH + H+ (R13269, EC 1.3.1.118). Catalysed by meromycolic acid enoyl-[acyl-carrier protein] reductase: C0Z10_04555.
* Ultra-long-chain di-unsaturated trans-2-enoyl-[acyl-carrier protein] => Ultra-long-chain di-unsaturated acyl-[acyl-carrier protein]. Ultra-long-chain di-unsaturated acyl-[acyl-carrier protein] + NAD+ <=> Ultra-long-chain di-unsaturated trans-2-enoyl-[acyl-carrier protein] + NADH + H+ (R13273, EC 1.3.1.118). Catalysed by meromycolic acid enoyl-[acyl-carrier protein] reductase: C0Z10_04555.
* Very-long-chain acyl-CoA => Very-long-chain alpha-carboxyacyl-CoA. ATP + Very-long-chain acyl-CoA + HCO3- <=> ADP + Orthophosphate + Very-long-chain alpha-carboxyacyl-CoA (R13256, EC 6.4.1.-). Catalysed by acetyl-CoA/propionyl-CoA/long-chain acyl-CoA carboxylase, biotin carboxylase, biotin carboxyl carrier protein: C0Z10_03700; propionyl-CoA/long-chain acyl-CoA carboxylase carboxyl transferase subunit: C0Z10_03740.
* Apo-[acyl-carrier protein] => Acyl-carrier protein. CoA + Apo-[acyl-carrier protein] <=> Adenosine 3',5'-bisphosphate + Acyl-carrier protein (R01625, EC 2.7.8.7). Catalysed by holo-[acyl-carrier protein] synthase: C0Z10_03330, C0Z10_05785.
